Organism: Syntrophobacter fumaroxidans MPOB. Proteins placed by automatic annotation (unreviewed entries).

Sub-pathway: isocitrate from oxaloacetate
Step 1 of 2: citrate synthase (unknown stereospecificity) (EC 2.3.3.16); citrate (Si)-synthase (EC 2.3.3.1). Genes: Sfum_1533 (A0LIG9), Sfum_2105 (A0LK36)
  oxaloacetate + acetyl-CoA + H2O = citrate + CoA + H(+) [RHEA:16845]

Sub-pathway: succinate from succinyl-CoA (ligase route)
Step 1 of 1: succinate--CoA ligase (ADP-forming) (EC 6.2.1.5); succinate--CoA ligase (GDP-forming) (EC 6.2.1.4). Genes: sucD (Sfum_1702, A0LIY7)
  succinate + ATP + CoA = succinyl-CoA + ADP + phosphate [RHEA:17661]
  GTP + succinate + CoA = succinyl-CoA + GDP + phosphate [RHEA:22120]

Sub-pathway: fumarate from succinate (eukaryal route)
Step 1 of 1: succinate dehydrogenase (EC 1.3.5.1). Genes: Sfum_2104 (A0LK35)
  a quinone + succinate = fumarate + a quinol [RHEA:40523]

Sub-pathway: (S)-malate from fumarate
Step 1 of 1: fumarate hydratase (EC 4.2.1.2). Genes: fumC (Sfum_2102, A0LK33)
  (S)-malate = fumarate + H2O [RHEA:12460]

Pathway: tricarboxylic acid cycle (carbohydrate metabolism) in Syntrophobacter fumaroxidans MPOB.
